Organism: Physcomitrium patens
Source: MapMan bin assignment (MapMan store resource 542)

Genes assigned to this bin (2):
- pp3c1_18440v3.1
- pp3c4_27660v3.1

MapMan bin: Redox homeostasis > thiol-based redox regulation > thioredoxin activities > Z-type thioredoxin
Identifier: 10.4.3.7
Parent bin: Redox homeostasis > thiol-based redox regulation > thioredoxin activities
